AGORA2 Clostridium fimetarium DSM 9179: Glycine, serine, alanine, and threonine metabolism
Organism: Clostridium fimetarium DSM 9179
13 reactions and 14 genes.

1. aspartate kinase, irreversible (ASPKi)
   L-aspartate + ATP => 4-Phospho-L-aspartate + ADP  (cytosol)
   Genes: BMY18_RS15165

2. aspartate-semialdehyde dehydrogenase (ASAD), EC 1.2.1.11
   L-Aspartate 4-semialdehyde + NADP+ + phosphate <=> 4-Phospho-L-aspartate + H+ + NADPH  (cytosol)
   Genes: BMY18_RS03060

3. betaine-aldehyde dehydrogenase (BETALDHx), EC 1.2.1.8
   betaine aldehyde + H2O + NAD+ => glycine betaine + 2 H+ + NADH  (cytosol)
   Genes: BMY18_RS16440

4. betaine-aldehyde dehydrogenase (BETALDHy), EC 1.2.1.8
   betaine aldehyde + H2O + NADP+ => glycine betaine + 2 H+ + NADPH  (cytosol)
   Genes: BMY18_RS16440

5. Glycine Hydroxymethyltransferase, Reversible (GHMT2r), EC 2.1.2.1
   L-serine + 5,6,7,8-Tetrahydrofolate <=> Glycine + H2O + 5,10-Methylenetetrahydrofolate  (cytosol)
   Genes: BMY18_RS10635

6. Threonine Aldolase (THRAr), EC 4.1.2.5
   L-threonine <=> Acetaldehyde + Glycine  (cytosol)
   Genes: BMY18_RS07795

7. homoserine dehydrogenase (NADH) (HSDx), EC 1.1.1.3
   L-homoserine + NAD+ <=> L-Aspartate 4-semialdehyde + H+ + NADH  (cytosol)
   Genes: BMY18_RS15155

8. homoserine dehydrogenase (NADPH) (HSDy), EC 1.1.1.3
   L-homoserine + NADP+ <=> L-Aspartate 4-semialdehyde + H+ + NADPH  (cytosol)
   Genes: BMY18_RS15155

9. 3-Phospho-D-glycerateNAD+ 2-oxidoreductase (PGCDr), EC 1.1.1.95
   3-Phospho-D-glycerate + NAD+ <=> 3-phosphonatooxypyruvate(3-) + H+ + NADH  (cytosol)
   Genes: BMY18_RS08910 or BMY18_RS12790 or BMY18_RS13040 or BMY18_RS19860

10. Phosphoserine Transaminase (PSERT), EC 2.6.1.52
   3-phosphonatooxypyruvate(3-) + L-glutamate => 2-Oxoglutarate + O-Phospho-L-serine  (cytosol)
   Genes: BMY18_RS13045

11. sarcosine oxidase (SARCOX), EC 1.5.3.1
   H2O + O2 + Sarcosine => formaldehyde + Glycine + Hydrogen peroxide  (cytosol)
   Genes: BMY18_RS05080 and unknown gene

12. Threonine Synthase (THRS), EC 4.2.3.1
   H2O + O-phosphonato-L-homoserine(2-) => phosphate + L-threonine  (cytosol)
   Genes: BMY18_RS17325

13. L-Threonine Deaminase (THRD_L), EC 4.3.1.19
   L-threonine => 2-Oxobutanoate + Ammonium  (cytosol)
   Genes: BMY18_RS17025